Pathway: beta-Alanine metabolism - Arcticibacterium luteifluviistationis
KEGG pathway als00410
Organism: Arcticibacterium luteifluviistationis (Prokaryotes > Bacteria > Bacteroidota > Arcticibacterium)
Projected from a reference pathway through KEGG orthologs, so not all of it need apply to this organism.
Class: Metabolism > Metabolism of other amino acids

Reactions:
- Propanoyl-CoA <=> Propenoyl-CoA. Propanoyl-CoA + Oxygen <=> Propenoyl-CoA + Hydrogen peroxide (R12356, EC 1.3.3.6). Catalysed by acyl-CoA oxidase: DJ013_21460.
- beta-Alanine => Pantothenate. ATP + (R)-Pantoate + beta-Alanine <=> AMP + Diphosphate + Pantothenate (R02473, EC 6.3.2.1). Catalysed by pantoate--beta-alanine ligase: DJ013_13450.
- L-Aspartate => beta-Alanine. L-Aspartate <=> beta-Alanine + CO2 (R00489, EC 4.1.1.11). Catalysed by aspartate 1-decarboxylase: DJ013_13840; tyrosine decarboxylase / aspartate 1-decarboxylase: DJ013_03305.
- 3-Aminopropanal => beta-Alanine. 3-Aminopropanal + NAD+ + H2O <=> beta-Alanine + NADH + H+ (R00904, EC 1.2.1.3). Catalysed by aldehyde dehydrogenase (NAD+): DJ013_14920.
- 4-Aminobutyraldehyde => 4-Aminobutanoate. 4-Aminobutyraldehyde + NAD+ + H2O <=> 4-Aminobutanoate + NADH + H+ (R02549, EC 1.2.1.3). Catalysed by aldehyde dehydrogenase (NAD+): DJ013_14920.
